Carbapenem biosynthesis - Corynebacterium bovis
KEGG pathway cbov00332
Organism: Corynebacterium bovis (Prokaryotes > Bacteria > Actinomycetota > Corynebacterium)
The steps and any description are KEGG's general ones. This genome's genes are matched to them by orthology.
Only part of this genome's gene assignments is listed here.
Class: Metabolism > Biosynthesis of other secondary metabolites

[Reactions]
L-Glutamate => L-Glutamyl 5-phosphate. ATP + L-Glutamate <=> ADP + L-Glutamyl 5-phosphate (R00239, EC 2.7.2.11). Catalysed by glutamate 5-kinase: proB (CBOVI_07575).
L-Glutamyl 5-phosphate => L-Glutamate 5-semialdehyde. L-Glutamate 5-semialdehyde + Orthophosphate + NADP+ <=> L-Glutamyl 5-phosphate + NADPH + H+ (R03313, EC 1.2.1.41). Catalysed by glutamate-5-semialdehyde dehydrogenase: proA (CBOVI_07570).
